Organism: Penicillium nalgiovense. Proteins placed by automatic annotation (unreviewed entries).

Sub-pathway: 5-aminolevulinate from glycine
Step 1 of 1: 5-aminolevulinate synthase (EC 2.3.1.37). Genes: PENNAL_c0019G01052 (A0A1V6YJU3)
  succinyl-CoA + glycine + H(+) = 5-aminolevulinate + CO2 + CoA [RHEA:12921]

Sub-pathway: coproporphyrinogen-III from 5-aminolevulinate
Step 1 of 4: porphobilinogen synthase (EC 4.2.1.24). Genes: PENNAL_c0029G07930 (A0A1V6Y9J8)
  2 5-aminolevulinate = porphobilinogen + 2 H2O + H(+) [RHEA:24064]
Step 2 of 4: hydroxymethylbilane synthase (EC 2.5.1.61). Genes: PENNAL_c0083G01696 (A0A1V6XGB2), PENNAL_c0004G08297 (A0A1V6Z4U4)
  4 porphobilinogen + H2O = hydroxymethylbilane + 4 NH4(+) [RHEA:13185]
Step 4 of 4: uroporphyrinogen decarboxylase (EC 4.1.1.37). Genes: PENNAL_c0026G00266 (A0A1V6YBV4)
  uroporphyrinogen III + 4 H(+) = coproporphyrinogen III + 4 CO2 [RHEA:19865]
  uroporphyrinogen I + 4 H(+) = coproporphyrinogen I + 4 CO2 [RHEA:31239]

Sub-pathway: protoporphyrin-IX from protoporphyrinogen-IX
Step 1 of 1: protoporphyrinogen oxidase (EC 1.3.3.4). Genes: PENNAL_c0071G03732 (A0A1V6XKL0)
  protoporphyrinogen IX + 3 O2 = protoporphyrin IX + 3 H2O2 [RHEA:25576]

Not placed at a step:
Other members. Genes: PENNAL_c0065G07680 (A0A1V6XNI6), PENNAL_c0049G10333 (A0A1V6XXQ8)

Pathway: protoporphyrin-IX biosynthesis (porphyrin-containing compound metabolism) in Penicillium nalgiovense.
